# Virion - Adenovirus - Lynx rufus (bobcat)
KEGG pathway lruf03267
Organism: Lynx rufus (bobcat) (Eukaryotes > Animals > Mammals > Carnivora)
Genes are placed on KEGG's reference pathway by orthology. The organism may not use every step.
Class: Genetic Information Processing > Information processing in viruses

[Genes]
  124510075: membrane cofactor protein [K04007]
  124510076: membrane cofactor protein [K04007]
  CD80 (124526384): CD80 antigen [K05412]
  CD86 (124526400): CD86 antigen [K05413]
  CXADR (124526896): coxsackievirus and adenovirus receptor [K06788]
